Organism: Chlamydomonas reinhardtii
Source: MapMan bin assignment (MapMan 3, JGI v5.5)

X (1):
CHLRE_17g741150v5

MapMan bin: signalling > receptor kinases > leucine rich repeat VII;signalling > receptor kinases > leucine rich repeat XII;signalling > receptor kinases > leucine rich repeat XI;signalling > receptor kinases
Parent bin: signalling > receptor kinases > leucine rich repeat VII;signalling > receptor kinases > leucine rich repeat XII;signalling > receptor kinases > leucine rich repeat XI;signalling
Child terms with annotated genes: signalling > receptor kinases > leucine rich repeat VII;signalling > receptor kinases > leucine rich repeat XII;signalling > receptor kinases > leucine rich repeat XI;signalling > receptor kinases > leucine rich repeat X (1)
